Organism: Ostreococcus lucimarinus
Source: MapMan bin assignment (Mercator4 X4, Ensembl Plants 39)

NADH dehydrogenase complex (17):
OSTLU_26150, OSTLU_29176, OSTLU_16353, OSTLU_18502, OSTLU_43184, OSTLU_7050, OSTLU_40699, OSTLU_9512, OSTLU_30586, OSTLU_26030, OSTLU_9445, OSTLU_27581, OSTLU_34652, OSTLU_29536, OSTLU_39049, OSTLU_26714, OSTLU_9210

Alternative NAD(P)H dehydrogenase activities (5):
OSTLU_36839 OSTLU_4977 NDA2 OSTLU_4970 OSTLU_16269

Cytochrome c reductase complex (9):
OSTLU_51888, OSTLU_36665, OSTLU_94712, OSTLU_28125, OSTLU_32929, OSTLU_27073, OSTLU_41673, OSTLU_29535, OSTLU_26781

Cytochrome c (3):
CYC1 OSTLU_10461 OSTLU_13359

Cytochrome c oxidase complex (12):
COX11, coxC, OSTLU_26726, OSTLU_27824, OSTLU_28728, OSTLU_28952, OSTLU_30256, OSTLU_37791, OSTLU_40894, OSTLU_42287, OSTLU_43606, OSTLU_9533

ATP synthase complex (9):
OSTLU_31661, AtpB, OSTLU_29009, OSTLU_35127, OSTLU_32630, OSTLU_43255, OSTLU_93050, OSTLU_31663, OSTLU_26185

MapMan bin: Cellular respiration > oxidative phosphorylation
Identifier: 2.4
Parent bin: Cellular respiration
Child terms with annotated genes: Cellular respiration > oxidative phosphorylation > NADH dehydrogenase complex (17); Cellular respiration > oxidative phosphorylation > alternative NAD(P)H dehydrogenase activities (5); Cellular respiration > oxidative phosphorylation > cytochrome c reductase complex (9); Cellular respiration > oxidative phosphorylation > cytochrome c (3); Cellular respiration > oxidative phosphorylation > cytochrome c oxidase complex (12); Cellular respiration > oxidative phosphorylation > ATP synthase complex (9)
